Organism: Rattus norvegicus (translated from human by orthology)
Evidence: text mining, prediction, high-throughput screens or automatic expansion of pathway diagrams; not curated as such by hand

Text-mined or predicted regulation:
A6HB98 induces transcription of [this gene product] [GEREDB; PMID 11913539, 12369894, 12646173, 16538170, 19365803]
Nr1i3 (Nuclear receptor subfamily 1 group I member 3) induces transcription of [this gene product] [ExTRI; PMID 15155833, 15933212]
A0A8I6A803 induces transcription of [this gene product] [ExTRI, GEREDB; PMID 19164466]
Transcription factors without a cited paper, each regulates transcription of [this gene product]: Foxa1 [HOCOMOCO, PAZAR, DoRothEA confidence C]; Tal1 [PAZAR, DoRothEA confidence D]

Target: LOC134483996
Identifier: D4ABM1